UDP-D-glucuronate biosynthesis (from myo-inositol)

Organism: Chenopodium quinoa
Source: Plant Reactome R-CQI-1119431

Inferred computationally, by protein orthology, from the curated rice pathway; names of forms and residue numbers follow that pathway's proteins.

Parent pathway: Carbohydrate metabolism

Steps in order:

1. Myo-inositol oxygenase
Inputs: O2 + Ins
Outputs: H2O + GlcA
Compartment: cytosol
Catalysed by: Homologues of inositol oxygenase (LOC_OS06G36560.1), inositol oxygenase activity (EC 1.13.99.1)
Where:
  Ins = myo-inositol
  GlcA = D-glucuronate
  Homologues of inositol oxygenase (LOC_OS06G36560.1) = any of LOC110692313, AUR62031966
Leads to: step 2

2. Glucuronokinase
Inputs: GlcA + ATP
Outputs: alpha-D-glucuronate 1-phosphate + ADP
Compartment: cytosol
Catalysed by: Homologues of Glucuronokinase (LOC_Os11g11060.1), glucuronokinase activity (EC 2.7.1.43)
Where:
  alpha-D-glucuronate 1-phosphate = D-glucuronate 1-phosphate
  Homologues of Glucuronokinase (LOC_Os11g11060.1) = any of LOC110731878, LOC110728081
Leads to: step 3

3. Glucuronate-1-phosphate uridylyltransferase
Inputs: alpha-D-glucuronate 1-phosphate + UTP
Outputs: UDP-GlcA + PPi
Compartment: cytosol
Catalysed by: Homologues of Glucuronate-1-phosphate uridylyltransferase (LOC_Os06g48760), glucuronate-1-phosphate uridylyltransferase activity (EC 2.7.7.44)
Where:
  UDP-GlcA = UDP-alpha-D-glucuronate(3-)
  Homologues of Glucuronate-1-phosphate uridylyltransferase (LOC_Os06g48760) = any of AUR62013440, LOC110685928

Genes (6): AUR62013440, AUR62031966, LOC110685928, LOC110692313, LOC110728081, LOC110731878